Organism: Homo sapiens

Components:
1. MAK (Serine/threonine-protein kinase MAK, UniProt P20794)
2. ASB6 (Ankyrin repeat and SOCS box protein 6, UniProt Q9NWX5)

hu.MAP: huMAP3_12130.1
Evidence: machine learning method evidence used in automatic assertion (ECO:0008004)

Complex: Predicted complex ASB6-MAK
Complex Portal accession: CPX-11081